Organism: Flammeovirga pectinis. Proteins placed by automatic annotation (unreviewed entries).

Sub-pathway: isopentenyl diphosphate from 1-deoxy-D-xylulose 5-phosphate
Step 1 of 6: 1-deoxy-D-xylulose-5-phosphate reductoisomerase (EC 1.1.1.267). Genes: dxr (EI427_19035, A0A3Q9FPL2)
  2-C-methyl-D-erythritol 4-phosphate + NADP(+) = 1-deoxy-D-xylulose 5-phosphate + NADPH + H(+) [RHEA:13717]
Step 3 of 6: 4-(cytidine 5'-diphospho)-2-C-methyl-D-erythritol kinase (EC 2.7.1.148). Genes: ispE (EI427_11745, A0A3S9P406)
  4-CDP-2-C-methyl-D-erythritol + ATP = 4-CDP-2-C-methyl-D-erythritol 2-phosphate + ADP + H(+) [RHEA:18437]
Step 4 of 6: 2-C-methyl-D-erythritol 2,4-cyclodiphosphate synthase (EC 4.6.1.12). Genes: ispF (EI427_09295, A0A3Q9FLG9)
  4-CDP-2-C-methyl-D-erythritol 2-phosphate = 2-C-methyl-D-erythritol 2,4-cyclic diphosphate + CMP [RHEA:23864]
Step 5 of 6: (E)-4-hydroxy-3-methylbut-2-enyl-diphosphate synthase (flavodoxin) (EC 1.17.7.3); (E)-4-hydroxy-3-methylbut-2-enyl-diphosphate synthase (ferredoxin) (EC 1.17.7.1). Genes: ispG (EI427_06085, A0A3S9P0Z9)
  (2E)-4-hydroxy-3-methylbut-2-enyl diphosphate + oxidized [flavodoxin] + H2O + 2 H(+) = 2-C-methyl-D-erythritol 2,4-cyclic diphosphate + reduced [flavodoxin] [RHEA:43604]
  (2E)-4-hydroxy-3-methylbut-2-enyl diphosphate + 2 oxidized [2Fe-2S]-[ferredoxin] + H2O = 2-C-methyl-D-erythritol 2,4-cyclic diphosphate + 2 reduced [2Fe-2S]-[ferredoxin] + H(+) [RHEA:26119]
Step 6 of 6: 4-hydroxy-3-methylbut-2-enyl diphosphate reductase (EC 1.17.7.4). Genes: ispH (EI427_05005, A0A3S9P097)
  isopentenyl diphosphate + 2 oxidized [2Fe-2S]-[ferredoxin] + H2O = (2E)-4-hydroxy-3-methylbut-2-enyl diphosphate + 2 reduced [2Fe-2S]-[ferredoxin] + 2 H(+) [RHEA:24488]
  dimethylallyl diphosphate + 2 oxidized [2Fe-2S]-[ferredoxin] + H2O = (2E)-4-hydroxy-3-methylbut-2-enyl diphosphate + 2 reduced [2Fe-2S]-[ferredoxin] + 2 H(+) [RHEA:24825]

Pathway: isopentenyl diphosphate biosynthesis via DXP pathway (isoprenoid biosynthesis) in Flammeovirga pectinis.
